XMP biosynthesis via de novo pathway in Calidifontibacillus erzurumensis

Class: Purine metabolism. Proteins placed by automatic annotation (unreviewed entries).

Sub-pathway: XMP from IMP
Step 1 of 1: IMP dehydrogenase (EC 1.1.1.205). Genes: guaB (HR057_11330, A0A8J8KBV3)
  IMP + NAD(+) + H2O = XMP + NADH + H(+) [RHEA:11708]
